Citrate cycle (TCA cycle) - Caretta caretta (Loggerhead turtle)
KEGG pathway ccay00020
Organism: Caretta caretta (Loggerhead turtle) (Eukaryotes > Animals > Reptiles > Testudines)
Genes are placed on KEGG's reference pathway by orthology. The organism may not use every step.
Class: Metabolism > Carbohydrate metabolism

Citrate cycle, first carbon oxidation, oxaloacetate => 2-oxoglutarate (module M00010, complete in this genome):
1. Oxaloacetate + Acetyl-CoA <=> Citrate. Citrate + CoA <=> Acetyl-CoA + H2O + Oxaloacetate (R00351, EC 2.3.3.1). Catalysed by citrate synthase: CS (125627686).
2. Citrate <=> Isocitrate. Citrate <=> cis-Aconitate + H2O (R01325, EC 4.2.1.3). Catalysed by aconitate hydratase: ACO2 (125629767), ACO1 (125637341). Then: Isocitrate <=> cis-Aconitate + H2O (R01900, EC 4.2.1.3). Catalysed by aconitate hydratase: ACO2, ACO1. Alternatively: Citrate <=> Isocitrate (R01324, EC 4.2.1.3). Catalysed by aconitate hydratase: ACO2, ACO1.
3. Isocitrate => 2-Oxoglutarate. Isocitrate + NADP+ <=> Oxalosuccinate + NADPH + H+ (R01899, EC 1.1.1.42). Catalysed by isocitrate dehydrogenase: IDH2 (125643393), IDH1 (125644800). Then: Oxalosuccinate <=> 2-Oxoglutarate + CO2 (R00268, EC 1.1.1.42). Catalysed by isocitrate dehydrogenase: IDH2, IDH1. Alternatively: Isocitrate + NADP+ <=> 2-Oxoglutarate + CO2 + NADPH + H+ (R00267, EC 1.1.1.42). Catalysed by isocitrate dehydrogenase: IDH2, IDH1. Alternatively: Isocitrate + NAD+ <=> 2-Oxoglutarate + CO2 + NADH + H+ (R00709, EC 1.1.1.41). Catalysed by isocitrate dehydrogenase (NAD+): IDH3G (125628385), IDH3B (125635179), IDH3A (125643595).

Pyruvate oxidation, pyruvate => acetyl-CoA (module M00307, complete in this genome):
1. Pyruvate + Thiamin diphosphate => 2-(alpha-Hydroxyethyl)thiamine diphosphate. Pyruvate + Thiamin diphosphate <=> 2-(alpha-Hydroxyethyl)thiamine diphosphate + CO2 (R00014, EC 1.2.4.1). Catalysed by pyruvate dehydrogenase E1 component subunit alpha: PDHA1 (125641919); pyruvate dehydrogenase E1 component subunit beta: PDHB (125640601).
2. 2-(alpha-Hydroxyethyl)thiamine diphosphate + Enzyme N6-(lipoyl)lysine <=> [Dihydrolipoyllysine-residue acetyltransferase] S-acetyldihydrolipoyllysine + Thiamin diphosphate (R03270, EC 1.2.4.1). Catalysed by pyruvate dehydrogenase E1 component subunit alpha: PDHA1; pyruvate dehydrogenase E1 component subunit beta: PDHB.
3. [Dihydrolipoyllysine-residue acetyltransferase] S-acetyldihydrolipoyllysine <=> Acetyl-CoA + Enzyme N6-(dihydrolipoyl)lysine. Acetyl-CoA + Enzyme N6-(dihydrolipoyl)lysine <=> CoA + [Dihydrolipoyllysine-residue acetyltransferase] S-acetyldihydrolipoyllysine (R02569, EC 2.3.1.12). Catalysed by pyruvate dehydrogenase E2 component (dihydrolipoyllysine-residue acetyltransferase): DLAT (125625433).
Alternative to steps 1-3: Pyruvate => Acetyl-CoA. Pyruvate + CoA + NAD+ <=> Acetyl-CoA + CO2 + NADH + H+ (R00209, EC 1.2.1.104). Catalysed by pyruvate dehydrogenase E1 component subunit alpha: PDHA1; pyruvate dehydrogenase E1 component subunit beta: PDHB; dihydrolipoyl dehydrogenase: DLD (125630410); pyruvate dehydrogenase E2 component (dihydrolipoyllysine-residue acetyltransferase): DLAT.
4. Enzyme N6-(dihydrolipoyl)lysine <=> Enzyme N6-(lipoyl)lysine. Enzyme N6-(dihydrolipoyl)lysine + NAD+ <=> Enzyme N6-(lipoyl)lysine + NADH + H+ (R07618, EC 1.8.1.4). Catalysed by dihydrolipoyl dehydrogenase: DLD.

Citrate cycle (TCA cycle, Krebs cycle) (module M00009, partly present):
1. Acetyl-CoA + Oxaloacetate <=> Citrate. Reaction R00351 (CS), as in step 1 of module M00010.
2. Citrate <=> Isocitrate. Reaction R01325 (ACO2, ACO1), as in step 2 of module M00010. Then: Reaction R01900 (ACO2, ACO1), as in step 2 of module M00010. Alternatively: Reaction R01324 (ACO2, ACO1), as in step 2 of module M00010.
3. Isocitrate => 2-Oxoglutarate. Reaction R01899 (IDH2, IDH1), as in step 3 of module M00010. Then: Reaction R00268 (IDH2, IDH1), as in step 3 of module M00010. Alternatively: Reaction R00267 (IDH2, IDH1), as in step 3 of module M00010. Alternatively: Reaction R00709 (IDH3G, IDH3B, IDH3A), as in step 3 of module M00010.
4. 2-Oxoglutarate + Enzyme N6-(lipoyl)lysine => [Dihydrolipoyllysine-residue succinyltransferase] S-succinyldihydrolipoyllysine. 2-Oxoglutarate + Thiamin diphosphate <=> 3-Carboxy-1-hydroxypropyl-ThPP + CO2 (R00621, EC 1.2.4.2). Catalysed by 2-oxoglutarate dehydrogenase E1 component: OGDH (125626339), OGDHL (125640007). Then: 3-Carboxy-1-hydroxypropyl-ThPP + Enzyme N6-(lipoyl)lysine <=> [Dihydrolipoyllysine-residue succinyltransferase] S-succinyldihydrolipoyllysine + Thiamin diphosphate (R03316, EC 1.2.4.2). Catalysed by 2-oxoglutarate dehydrogenase E1 component: OGDH, OGDHL. Alternatively: 2-Oxoglutarate + Enzyme N6-(lipoyl)lysine <=> [Dihydrolipoyllysine-residue succinyltransferase] S-succinyldihydrolipoyllysine + CO2 (R01700, EC 1.2.4.2). Catalysed by 2-oxoglutarate dehydrogenase E1 component: OGDH, OGDHL.
5. [Dihydrolipoyllysine-residue succinyltransferase] S-succinyldihydrolipoyllysine <=> Succinyl-CoA + Enzyme N6-(dihydrolipoyl)lysine. Succinyl-CoA + Enzyme N6-(dihydrolipoyl)lysine <=> CoA + [Dihydrolipoyllysine-residue succinyltransferase] S-succinyldihydrolipoyllysine (R02570, EC 2.3.1.61). Catalysed by 2-oxoglutarate dehydrogenase E2 component (dihydrolipoamide succinyltransferase): DLST (125637594).
6. Enzyme N6-(dihydrolipoyl)lysine <=> Enzyme N6-(lipoyl)lysine. Reaction R07618 (DLD), as in step 4 of module M00307.
7. Succinyl-CoA <=> Succinate. GTP + Succinate + CoA <=> GDP + Orthophosphate + Succinyl-CoA (R00432, EC 6.2.1.4). Catalysed by succinyl-CoA synthetase alpha subunit: SUCLG1 (125636302); succinyl-CoA synthetase beta subunit: SUCLA2 (125636718), SUCLG2 (125639556). Alternatively: ITP + Succinate + CoA <=> IDP + Orthophosphate + Succinyl-CoA (R00727, EC 6.2.1.4). Catalysed by succinyl-CoA synthetase alpha subunit: SUCLG1; succinyl-CoA synthetase beta subunit: SUCLA2, SUCLG2.
8. Succinate <=> Fumarate. Quinone + Succinate <=> Hydroquinone + Fumarate (R02164, EC 1.3.5.1). Catalysed by succinate dehydrogenase (ubiquinone) flavoprotein subunit: SDHA (125631904); succinate dehydrogenase (ubiquinone) iron-sulfur subunit: SDHB (125624317); succinate dehydrogenase (ubiquinone) cytochrome b560 subunit: SDHC (125626197).
9. Fumarate <=> (S)-Malate. (S)-Malate <=> Fumarate + H2O (R01082, EC 4.2.1.2). Catalysed by fumarate hydratase, class II: FH (125631906).
10. (S)-Malate <=> Oxaloacetate. (S)-Malate + NAD+ <=> Oxaloacetate + NADH + H+ (R00342, EC 1.1.1.37). Catalysed by malate dehydrogenase: MDH1 (125633422); malate dehydrogenase: MDH2 (125624094).

Further reactions:
Acetyl-CoA + Oxaloacetate <=> Citrate. ATP + Citrate + CoA <=> ADP + Orthophosphate + Acetyl-CoA + Oxaloacetate (R00352, EC 2.3.3.8). Catalysed by ATP citrate (pro-S)-lyase: ACLY (125626668).
Oxaloacetate => Phosphoenolpyruvate. GTP + Oxaloacetate <=> GDP + Phosphoenolpyruvate + CO2 (R00431, EC 4.1.1.32). Catalysed by phosphoenolpyruvate carboxykinase (GTP): PCK2 (125622247), PCK1 (125622385).
Oxaloacetate => Phosphoenolpyruvate. ITP + Oxaloacetate <=> IDP + Phosphoenolpyruvate + CO2 (R00726, EC 4.1.1.32). Catalysed by phosphoenolpyruvate carboxykinase (GTP): PCK2, PCK1.
Pyruvate => Oxaloacetate. ATP + Pyruvate + HCO3- <=> ADP + Orthophosphate + Oxaloacetate (R00344, EC 6.4.1.1). Catalysed by pyruvate carboxylase: PC (125640532).

Modules complete in this genome:
Citrate cycle, first carbon oxidation, oxaloacetate => 2-oxoglutarate (M00010)
Gluconeogenesis, oxaloacetate => fructose-6P (M00003)
Pyruvate oxidation, pyruvate => acetyl-CoA (M00307)
